L-tryptophan biosynthesis in Methylobacterium haplocladii

Class: Amino-acid biosynthesis. Proteins placed by automatic annotation (unreviewed entries).

Sub-pathway: L-tryptophan from chorismate
Step 1 of 5: anthranilate synthase (EC 4.1.3.27). Genes: trpE (MHA02_33690, A0A512ITE4)
  chorismate + L-glutamine = anthranilate + pyruvate + L-glutamate + H(+) [RHEA:21732]
Step 2 of 5: anthranilate phosphoribosyltransferase (EC 2.4.2.18). Genes: trpD (MHA02_33670, A0A512ITF5)
  N-(5-phospho-beta-D-ribosyl)anthranilate + diphosphate = 5-phospho-alpha-D-ribose 1-diphosphate + anthranilate [RHEA:11768]
Step 3 of 5: phosphoribosylanthranilate isomerase (EC 5.3.1.24). Genes: trpF (MHA02_27470, A0A512IRM8)
  N-(5-phospho-beta-D-ribosyl)anthranilate = 1-(2-carboxyphenylamino)-1-deoxy-D-ribulose 5-phosphate [RHEA:21540]
Step 4 of 5: indole-3-glycerol-phosphate synthase (EC 4.1.1.48). Genes: trpC (MHA02_33660, A0A512ITL4)
  1-(2-carboxyphenylamino)-1-deoxy-D-ribulose 5-phosphate + H(+) = (1S,2R)-1-C-(indol-3-yl)glycerol 3-phosphate + CO2 + H2O [RHEA:23476]
Step 5 of 5: tryptophan synthase (EC 4.2.1.20). Genes: trpA (MHA02_13960, A0A512IMW1), trpB (MHA02_27460, A0A512IRV4)
  (1S,2R)-1-C-(indol-3-yl)glycerol 3-phosphate + L-serine = D-glyceraldehyde 3-phosphate + L-tryptophan + H2O [RHEA:10532]
